Organism: Rattus norvegicus (translated from human by orthology)

Regulation collected from pathway and interaction resources:
1. A0A8I5ZXN2 acts on [this gene product] [HPRD, PhosphoPoint; PMID 15761153]
2. Tgfbr1 acts on [this gene product] [HPRD, PhosphoPoint; PMID 15761153]
3. A0A0G2JSI8 regulates transcription of [this gene product] [HTRIdb; PMID 20610535]
4. Foxp3 regulates transcription of [this gene product] [HTRIdb; PMID 20554955]
5. Binding partners, no direction known: A6J8M3 [HINT, Lit-BM-17; PMID 25538220, 30258100]

Target: Usp45
Identifier: A0A0G2K4S7